A KEGG organism pathway
Organism: Desulfitobacterium hafniense DCB-2 (Prokaryotes > Bacteria > Clostridia > Desulfitobacterium)
Projected from a reference pathway through KEGG orthologs, so not all of it need apply to this organism.

Reactions:
  Hydrogen selenide => Selenophosphoric acid. ATP + Hydrogen selenide + H2O <=> AMP + Selenophosphoric acid + Orthophosphate (R03595, EC 2.7.9.3). Catalysed by selenide, water dikinase: Dhaf_4589.
  L-Seryl-tRNA(Sec) + Selenophosphoric acid => L-Selenocysteinyl-tRNA(Sec). L-Seryl-tRNA(Sec) + Selenophosphoric acid <=> L-Selenocysteinyl-tRNA(Sec) + Orthophosphate (R08219, EC 2.9.1.1). Catalysed by L-seryl-tRNA(Ser) seleniumtransferase: Dhaf_4267.
  Selenate => Adenylyl selenate. ATP + Selenate <=> Diphosphate + Adenylyl selenate (R04929, EC 2.7.7.4). Catalysed by bifunctional enzyme CysN/CysC: Dhaf_4111; sulfate adenylyltransferase subunit 2: Dhaf_4112.
  L-Selenocysteine => L-Selenocystathionine. O-Phosphorylhomoserine + L-Selenocysteine <=> L-Selenocystathionine + Orthophosphate (R04944, EC 2.5.1.48). Catalysed by cystathionine gamma-synthase: Dhaf_1383.
  L-Selenocystathionine => Selenohomocysteine. L-Selenocystathionine + H2O <=> Selenohomocysteine + Ammonia + Pyruvate (R04941, EC 4.4.1.13). Catalysed by cysteine-S-conjugate beta-lyase: Dhaf_4223.
  Selenohomocysteine => L-Selenomethionine. Selenohomocysteine + 5-Methyltetrahydropteroyltri-L-glutamate <=> L-Selenomethionine + Tetrahydropteroyltri-L-glutamate (R09365, EC 2.1.1.13). Catalysed by 5-methyltetrahydrofolate--homocysteine methyltransferase: Dhaf_0839, Dhaf_1733, Dhaf_2639.
  L-Selenomethionine => Selenomethionyl-tRNA(Met). ATP + L-Selenomethionine + tRNA(Met) <=> AMP + Diphosphate + Selenomethionyl-tRNA(Met) (R04773, EC 6.1.1.10). Catalysed by methionyl-tRNA synthetase: Dhaf_0067.
  L-Selenocysteine => L-Selenocystathionine. O-Succinyl-L-homoserine + L-Selenocysteine <=> L-Selenocystathionine + Succinate (R04946, EC 2.5.1.48). Catalysed by cystathionine gamma-synthase: Dhaf_1383.
  Selenite => Hydrogen selenide. Hydrogen selenide + 3 NADP+ + 3 H2O <=> Selenite + 3 NADPH + 5 H+ (R03596, EC 1.8.1.9). Catalysed by thioredoxin reductase (NADPH): Dhaf_0477, Dhaf_0851, Dhaf_0860, Dhaf_2475.
  Methylselenic acid => Methaneselenol. 2 NADPH + 2 H+ + Methylselenic acid <=> 2 NADP+ + 2 H2O + Methaneselenol (R09372, EC 1.8.1.9). Catalysed by thioredoxin reductase (NADPH): Dhaf_0477, Dhaf_0851, Dhaf_0860, Dhaf_2475.

The pathway described above: Selenocompound metabolism - Desulfitobacterium hafniense DCB-2
KEGG pathway dhd00450
Class: Metabolism > Metabolism of other amino acids
